Organism: Vibrio navarrensis. Proteins placed by automatic annotation (unreviewed entries).

Sub-pathway: (4-hydroxyphenyl)pyruvate from prephenate (NAD(+) route)
Step 1 of 1: prephenate dehydrogenase (EC 1.3.1.12); chorismate mutase (EC 5.4.99.5). Genes: tyrA (EA26_03595, A0A099LSM2)
  prephenate + NAD(+) = 3-(4-hydroxyphenyl)pyruvate + CO2 + NADH [RHEA:13869]
  chorismate = prephenate [RHEA:13897]

Pathway: L-tyrosine biosynthesis (amino-acid biosynthesis) in Vibrio navarrensis.
